Pathway: Protein export - Serratia rhizosphaerae
KEGG pathway srhz03060
Organism: Serratia rhizosphaerae (Prokaryotes > Bacteria > Enterobacteria > Serratia)
Derived from the reference map by orthology, which does not show that the pathway is active here.
Class: Genetic Information Processing > Folding, sorting and degradation

Genes:
  secY (FO014_11765): preprotein translocase subunit SecY [K03076]
  secE (FO014_08615): preprotein translocase subunit SecE [K03073]
  secG (FO014_07975): preprotein translocase subunit SecG [K03075]
  secD (FO014_04990): protein translocase subunit SecD [K03072]
  secF (FO014_04985): protein translocase subunit SecF [K03074]
  yajC (FO014_04995): preprotein translocase subunit YajC [K03210]
  yidC (FO014_09985): membrane protein insertase YidC [K03217]
  secA (FO014_06230): preprotein translocase subunit SecA [K03070; EC 7.4.2.8]
  secB (FO014_10620): protein-export chaperone SecB [K03071]
  secM (FO014_06235): secA regulator SecM [K13301]
  FO014_05800: signal recognition particle protein [K03106; EC 3.6.5.4]
  ffs (FO014_04760): signal recognition particle sRNA small type [K01983]
  ftsY (FO014_08995): signal recognition particle-docking protein FtsY [K03110]
  tatA (FO014_08765): Sec-independent protein translocase subunit TatA [K03116]
  tatB (FO014_08760): Sec-independent protein translocase subunit TatB [K03117]
  tatC (FO014_08755): Sec-independent protein translocase subunit TatC [K03118]
  tatE (FO014_04400): twin-arginine translocase subunit TatE [K03425]
  lepB (FO014_16200): signal peptidase I [K03100; EC 3.4.21.89]
  FO014_06685: lipoprotein signal peptidase [K03101; EC 3.4.23.36]
